Organism: Gallus gallus

Receptors in cell-cell communication lists:
1. CD47: listed by ConnectomeDB2025; inferred from the human pair; PMID 10572074

Ligand: TPPNR1L